MapMan bin: External stimuli response > carbon dioxide > sensing and signalling > bicarbonate signal transducer (RHC1)
Species: Chenopodium quinoa
Database: MapMan bin assignment (PLAZA 5.0)
Identifier: 26.2.1.1
Parent bin: External stimuli response > carbon dioxide > sensing and signalling

Genes assigned to this bin (2):
- LOC110702575 (protein DETOXIFICATION 56-like)
- AUR62010526
